A KEGG organism pathway
Organism: Alteromonas sp. Mac2 (Prokaryotes > Bacteria > other Gammaproteobacteria > Alteromonas)
Genes are placed on KEGG's reference pathway by orthology. The organism may not use every step.

[Reaction sequence 1 (genes listed for only part of it)]
Step 1: GTP => Formamidopyrimidine nucleoside triphosphate. GTP + H2O <=> Formamidopyrimidine nucleoside triphosphate (R00428, EC 3.5.4.16). Catalysed by GTP cyclohydrolase IA: folE (AV940_17925).
Step 2: Formamidopyrimidine nucleoside triphosphate => 2,5-Diaminopyrimidine nucleoside triphosphate. Formamidopyrimidine nucleoside triphosphate + H2O <=> 2,5-Diaminopyrimidine nucleoside triphosphate + Formate (R05046, EC 3.5.4.16). Catalysed by GTP cyclohydrolase IA: folE.
Step 3: 2,5-Diaminopyrimidine nucleoside triphosphate <=> 2,5-Diamino-6-(5'-triphosphoryl-3',4'-trihydroxy-2'-oxopentyl)-amino-4-oxopyrimidine (R05048, EC 3.5.4.16). Catalysed by GTP cyclohydrolase IA: folE.
Step 4: 2,5-Diamino-6-(5'-triphosphoryl-3',4'-trihydroxy-2'-oxopentyl)-amino-4-oxopyrimidine => 7,8-Dihydroneopterin 3'-triphosphate. 7,8-Dihydroneopterin 3'-triphosphate + H2O <=> 2,5-Diamino-6-(5'-triphosphoryl-3',4'-trihydroxy-2'-oxopentyl)-amino-4-oxopyrimidine (R04639, EC 3.5.4.16). Catalysed by GTP cyclohydrolase IA: folE.
Step 5: 7,8-Dihydroneopterin 3'-triphosphate => Dihydroneopterin phosphate. 7,8-Dihydroneopterin 3'-triphosphate + H2O <=> Dihydroneopterin phosphate + Diphosphate (R04638, EC 3.6.1.67). Catalysed by dihydroneopterin triphosphate diphosphatase: AV940_08620.
Step 6: Dihydroneopterin phosphate => 7,8-Dihydroneopterin. Reaction R04621. No gene is listed for this step.
  Alternative to steps 5-6: 7,8-Dihydroneopterin 3'-triphosphate => 7,8-Dihydroneopterin. 7,8-Dihydroneopterin 3'-triphosphate + 3 H2O <=> 7,8-Dihydroneopterin + 3 Orthophosphate (R04620, EC 3.1.3.1). Catalysed by alkaline phosphatase: AV940_12025, AV940_12030, AV940_13435; alkaline phosphatase D: AV940_17350.
Step 7: 7,8-Dihydroneopterin => 6-(Hydroxymethyl)-7,8-dihydropterin. 7,8-Dihydroneopterin <=> Glycolaldehyde + 6-(Hydroxymethyl)-7,8-dihydropterin (R03504, EC 4.1.2.25). Catalysed by 7,8-dihydroneopterin aldolase/epimerase/oxygenase: AV940_03630.
Step 8: 6-(Hydroxymethyl)-7,8-dihydropterin => 6-Hydroxymethyl-7,8-dihydropterin diphosphate. ATP + 6-(Hydroxymethyl)-7,8-dihydropterin <=> AMP + 6-Hydroxymethyl-7,8-dihydropterin diphosphate (R03503, EC 2.7.6.3). Catalysed by 2-amino-4-hydroxy-6-hydroxymethyldihydropteridine diphosphokinase: AV940_03635, AV940_17675.
Step 9: From the product of step 7: 6-(Hydroxymethyl)-7,8-dihydropterin => Dihydropteroate. 6-(Hydroxymethyl)-7,8-dihydropterin + 4-Aminobenzoate <=> Dihydropteroate + H2O (R03066, EC 2.5.1.15). Catalysed by dihydropteroate synthase: folP (AV940_06375).
Step 10: From the product of step 8: 6-Hydroxymethyl-7,8-dihydropterin diphosphate => Dihydropteroate. 6-Hydroxymethyl-7,8-dihydropterin diphosphate + 4-Aminobenzoate <=> Diphosphate + Dihydropteroate (R03067, EC 2.5.1.15). Catalysed by dihydropteroate synthase: folP.
Step 11: Dihydropteroate => Dihydrofolate. ATP + Dihydropteroate + L-Glutamate <=> ADP + Orthophosphate + Dihydrofolate (R02237, EC 6.3.2.12, 6.3.2.17). Catalysed by dihydrofolate synthase / folylpolyglutamate synthase: AV940_12160.
Step 12: Dihydrofolate <=> Tetrahydrofolate. Tetrahydrofolate + NAD+ <=> Dihydrofolate + NADH + H+ (R00936, EC 1.5.1.3). Catalysed by dihydrofolate reductase: AV940_02905. Alternatively: Tetrahydrofolate + NADP+ <=> Dihydrofolate + NADPH + H+ (R00939, EC 1.5.1.3). Catalysed by dihydrofolate reductase: AV940_02905.

[Reaction sequence 2]
Step 1: GTP => (8S)-3',8-Cyclo-7,8-dihydroguanosine 5'-triphosphate. GTP + S-Adenosyl-L-methionine + Reduced acceptor <=> (8S)-3',8-Cyclo-7,8-dihydroguanosine 5'-triphosphate + 5'-Deoxyadenosine + L-Methionine + Acceptor (R09394, EC 4.1.99.22). Catalysed by GTP 3',8-cyclase: moaA (AV940_08255).
Step 2: (8S)-3',8-Cyclo-7,8-dihydroguanosine 5'-triphosphate => Precursor Z. (8S)-3',8-Cyclo-7,8-dihydroguanosine 5'-triphosphate + H2O <=> Precursor Z + Diphosphate (R11372, EC 4.6.1.17). Catalysed by cyclic pyranopterin monophosphate synthase: moaC (AV940_02695).
Step 3: Precursor Z => Molybdopterin. Precursor Z + 2 Thiocarboxy-[sulfur-carrier protein] <=> Molybdopterin + 2 Sulfur-carrier protein (R09395, EC 2.8.1.12). Catalysed by molybdopterin synthase catalytic subunit: AV940_02705.
Step 4: Molybdopterin => Adenylated molybdopterin. ATP + Molybdopterin <=> Diphosphate + Adenylated molybdopterin (R09726, EC 2.7.7.75). Catalysed by molybdopterin adenylyltransferase: AV940_02690.
Step 5: Adenylated molybdopterin => Molybdoenzyme molybdenum cofactor. Adenylated molybdopterin + Molybdate <=> Molybdoenzyme molybdenum cofactor + AMP + H2O (R09735, EC 2.10.1.1). Catalysed by molybdopterin molybdotransferase: AV940_05950.

[Reaction sequence 3 (genes listed for only part of it)]
Step 1: GTP => Formamidopyrimidine nucleoside triphosphate. Reaction R00428 (folE), as in step 1 of reaction sequence 1.
Step 2: Formamidopyrimidine nucleoside triphosphate => 2,5-Diaminopyrimidine nucleoside triphosphate. Reaction R05046 (folE), as in step 2 of reaction sequence 1.
Step 3: 2,5-Diaminopyrimidine nucleoside triphosphate => 2,5-Diamino-6-(5'-triphosphoryl-3',4'-trihydroxy-2'-oxopentyl)-amino-4-oxopyrimidine. Reaction R05048 (folE), as in step 3 of reaction sequence 1.
Step 4: 2,5-Diamino-6-(5'-triphosphoryl-3',4'-trihydroxy-2'-oxopentyl)-amino-4-oxopyrimidine => 7,8-Dihydroneopterin 3'-triphosphate. Reaction R04639 (folE), as in step 4 of reaction sequence 1.
Step 5: 7,8-Dihydroneopterin 3'-triphosphate => 6-Carboxy-5,6,7,8-tetrahydropterin. Reaction R09959. No gene is listed for this step.
Step 6: 6-Carboxy-5,6,7,8-tetrahydropterin => 7-Carboxy-7-carbaguanine. 6-Carboxy-5,6,7,8-tetrahydropterin <=> 7-Carboxy-7-carbaguanine + Ammonia (R10002, EC 4.3.99.3). Catalysed by 7-carboxy-7-deazaguanine synthase: AV940_08965.
Step 7: 7-Carboxy-7-carbaguanine => 7-Cyano-7-carbaguanine. 2 ATP + Ammonia + 7-Carboxy-7-carbaguanine <=> 2 AMP + 2 Diphosphate + 7-Cyano-7-carbaguanine (R09978, EC 6.3.4.20). Catalysed by 7-cyano-7-deazaguanine synthase: AV940_08970.
Step 8: 7-Cyano-7-carbaguanine => 7-Aminomethyl-7-carbaguanine. 7-Aminomethyl-7-carbaguanine + 2 NADP+ <=> 7-Cyano-7-carbaguanine + 2 NADPH + 2 H+ (R07605, EC 1.7.1.13). Catalysed by 7-cyano-7-deazaguanine reductase: queF (AV940_04790).

[Further reactions]
  GTP => 2,5-Diamino-6-(5-phospho-D-ribosylamino)pyrimidin-4(3H)-one. GTP + 4 H2O <=> Formate + 2,5-Diamino-6-(5-phospho-D-ribosylamino)pyrimidin-4(3H)-one + 2 Orthophosphate (R00425, EC 3.5.4.25). Catalysed by GTP cyclohydrolase II: AV940_01005; 3,4-dihydroxy 2-butanone 4-phosphate synthase / GTP cyclohydrolase II: AV940_12845.
  7,8-Dihydroneopterin 3'-triphosphate <=> 7,8-Dihydromonapterin 3'-triphosphate (R11082, EC 5.1.99.7). Catalysed by D-erythro-7,8-dihydroneopterin triphosphate epimerase: folX (AV940_08190).
  7,8-Dihydroneopterin => 7,8-Dihydroxanthopterin. 7,8-Dihydroneopterin + Oxygen <=> 7,8-Dihydroxanthopterin + Formate + Glycolaldehyde (R11037, EC 1.13.11.81). Catalysed by 7,8-dihydroneopterin aldolase/epimerase/oxygenase: AV940_03630.
  7,8-Dihydroneopterin <=> 7,8-Dihydromonapterin (R11073, EC 5.1.99.8). Catalysed by 7,8-dihydroneopterin aldolase/epimerase/oxygenase: AV940_03630.
  Dihydrofolate <=> Folate. Dihydrofolate + NAD+ <=> Folate + NADH + H+ (R02235, EC 1.5.1.3). Catalysed by dihydrofolate reductase: AV940_02905.
  Folate => Tetrahydrofolate. Tetrahydrofolate + 2 NAD+ <=> Folate + 2 NADH + 2 H+ (R00937, EC 1.5.1.3). Catalysed by dihydrofolate reductase: AV940_02905.
  Tetrahydrofolate <=> THF-L-glutamate. ATP + Tetrahydrofolate + L-Glutamate <=> ADP + Orthophosphate + THF-L-glutamate (R00942, EC 6.3.2.17). Catalysed by dihydrofolate synthase / folylpolyglutamate synthase: AV940_12160.
  Folate => Tetrahydrofolate. Tetrahydrofolate + 2 NADP+ <=> Folate + 2 NADPH + 2 H+ (R00940, EC 1.5.1.3). Catalysed by dihydrofolate reductase: AV940_02905.
  Dihydrofolate <=> Folate. Dihydrofolate + NADP+ <=> Folate + NADPH + H+ (R02236, EC 1.5.1.3). Catalysed by dihydrofolate reductase: AV940_02905.
  Tetrahydrobiopterin => 4a-Hydroxytetrahydrobiopterin. L-Phenylalanine + Tetrahydrobiopterin + Oxygen <=> L-Tyrosine + 4a-Hydroxytetrahydrobiopterin (R07211, EC 1.14.16.1). Catalysed by phenylalanine-4-hydroxylase: phhA (AV940_09485).
  4a-Hydroxytetrahydrobiopterin => Dihydrobiopterin. 4a-Hydroxytetrahydrobiopterin <=> Dihydrobiopterin + H2O (R04734, EC 4.2.1.96). Catalysed by 4a-hydroxytetrahydrobiopterin dehydratase: AV940_10980.
  7,8-Dihydrobiopterin => Tetrahydrobiopterin. Tetrahydrobiopterin + NADP+ <=> 7,8-Dihydrobiopterin + NADPH + H+ (R11765, EC 1.5.1.3, 1.5.1.33). Catalysed by dihydrofolate reductase: AV940_02905; pteridine reductase: AV940_07445.
  Molybdoenzyme molybdenum cofactor => Guanylyl molybdenum cofactor. Molybdoenzyme molybdenum cofactor + GTP <=> Guanylyl molybdenum cofactor + Diphosphate (R11581, EC 2.7.7.77). Catalysed by molybdenum cofactor guanylyltransferase: AV940_11730.
  Molybdoenzyme molybdenum cofactor => Cytidylyl molybdenum cofactor. Molybdoenzyme molybdenum cofactor + CTP <=> Cytidylyl molybdenum cofactor + Diphosphate (R11582, EC 2.7.7.76). Catalysed by molybdenum cofactor cytidylyltransferase: AV940_05960.
  Chorismate => 4-Amino-4-deoxychorismate. Chorismate + L-Glutamine <=> 4-Amino-4-deoxychorismate + L-Glutamate (R01716, EC 2.6.1.85). Catalysed by para-aminobenzoate synthetase component II: AV940_02045; para-aminobenzoate synthetase component I: AV940_05085.
  4-Amino-4-deoxychorismate => 4-Aminobenzoate. 4-Amino-4-deoxychorismate <=> 4-Aminobenzoate + Pyruvate (R05553, EC 4.1.3.38). Catalysed by 4-amino-4-deoxychorismate lyase: AV940_06840.
  Biopterin => Tetrahydrobiopterin. Tetrahydrobiopterin + 2 NADP+ <=> Biopterin + 2 NADPH + 2 H+ (R01812, EC 1.5.1.33). Catalysed by pteridine reductase: AV940_07445.
  Biopterin => 7,8-Dihydrobiopterin. 7,8-Dihydrobiopterin + NADP+ <=> Biopterin + NADPH + H+ (R12644, EC 1.5.1.33). Catalysed by pteridine reductase: AV940_07445.
  THF-polyglutamate <=> THF-polyglutamate. ATP + THF-polyglutamate(n) + L-Glutamate <=> ADP + Orthophosphate + THF-polyglutamate(n+1) (R04241, EC 6.3.2.17). Catalysed by dihydrofolate synthase / folylpolyglutamate synthase: AV940_12160.

[Compounds on the reference map, across all species]
GTP; Tetrahydrofolate; 5-Phospho-alpha-D-ribose 1-diphosphate; 4-Hydroxybenzoate; Chorismate; Glycolaldehyde; Dihydrobiopterin; Tetrahydrobiopterin; Dihydrofolate; Folate; 4-Aminobenzoate; Sepiapterin; Dihydropteroate; 5,6,7,8-Tetrahydromethanopterin; 6-(Hydroxymethyl)-7,8-dihydropterin; 2,5-Diamino-6-(5-phospho-D-ribosylamino)pyrimidin-4(3H)-one; Pyrimidodiazepine; 7,8-Dihydrobiopterin; THF-polyglutamate; 6-Pyruvoyltetrahydropterin; 6-Lactoyl-5,6,7,8-tetrahydropterin; 6-Hydroxymethyl-7,8-dihydropterin diphosphate; 7,8-Dihydroneopterin; 7,8-Dihydroneopterin 3'-triphosphate; Formamidopyrimidine nucleoside triphosphate; 2,5-Diaminopyrimidine nucleoside triphosphate; Molybdopterin; Dihydroneopterin phosphate; Neopterin; 7,8-Dihydromethanopterin; 2,5-Diamino-6-(5'-triphosphoryl-3',4'-trihydroxy-2'-oxopentyl)-amino-4-oxopyrimidine; Biopterin; THF-L-glutamate; 4-Amino-4-deoxychorismate; 4a-Hydroxytetrahydrobiopterin; 7-Cyano-7-carbaguanine; 7-Aminomethyl-7-carbaguanine; Molybdoenzyme molybdenum cofactor; Precursor Z; Tetrahydrosarcinapterin; Adenylated molybdopterin; Guanylyl molybdenum cofactor; 6-Carboxy-5,6,7,8-tetrahydropterin; 7-Carboxy-7-carbaguanine; L-threo-Tetrahydrobiopterin; 4-(beta-D-Ribofuranosyl)aniline 5'-phosphate; N-[(7,8-Dihydropterin-6-yl)methyl]-4-(beta-D-ribofuranosyl)aniline 5'-phosphate; 7,8-Dihydroneopterin 2'-phosphate; 7,8-Dihydroneopterin 2',3'-cyclic phosphate; 5,6,7,8-Tetrahydromonapterin; 7,8-Dihydromonapterin; 7,8-Dihydroxanthopterin; 7,8-Dihydromonapterin 3'-triphosphate; 4-(beta-D-Ribofuranosyl)phenol 5'-phosphate; (8S)-3',8-Cyclo-7,8-dihydroguanosine 5'-triphosphate; Cytidylyl molybdenum cofactor; Thio-molybdenum cofactor; 6-(1'-Hydroxy-2'-oxopropyl)-tetrahydropterin

The pathway described above: Folate biosynthesis - Alteromonas sp. Mac2
KEGG pathway alz00790
Class: Metabolism > Metabolism of cofactors and vitamins

[Modules complete in this genome]
  Tetrahydrofolate biosynthesis, GTP => THF (M00126)
  Molybdenum cofactor biosynthesis, GTP => molybdenum cofactor (M00880)

[Related pathways]
  Purine metabolism; Benzoate degradation; Phenylalanine, tyrosine and tryptophan biosynthesis; One carbon pool by folate; Methane metabolism
